Organism: Populus trichocarpa
Source: MapMan bin assignment (PLAZA 5.0)

Genes assigned to this bin (2):
- LOC7457417 (U4/U6 small nuclear ribonucleoprotein Prp31 homolog)
- LOC7492800 (U4/U6 small nuclear ribonucleoprotein Prp31 homolog)

MapMan bin: RNA processing > pre-mRNA splicing > U2-type-intron-specific major spliceosome > U4/U6 small nuclear ribonucleoprotein particle (snRNP) > protein factor (PRPF31)
Identifier: 16.2.1.3.3
Parent bin: RNA processing > pre-mRNA splicing > U2-type-intron-specific major spliceosome > U4/U6 small nuclear ribonucleoprotein particle (snRNP)
